A KEGG organism pathway
Organism: Aquabacter sp. L1I39 (Prokaryotes > Bacteria > Alphaproteobacteria > Aquabacter)
The steps and any description are KEGG's general ones. This genome's genes are matched to them by orthology.

## Reactions
* 2-Chloromaleylacetate => 2-Maleylacetate. 2-Chloromaleylacetate + NADH <=> 2-Maleylacetate + NAD+ + Cl- (R05355, EC 1.3.1.32). Catalysed by maleylacetate reductase: J5J86_10270.
* Benzene-1,2,4-triol => 2-Maleylacetate. Benzene-1,2,4-triol + Oxygen <=> 2-Maleylacetate (R03891, EC 1.13.11.37). Catalysed by hydroxyquinol 1,2-dioxygenase: J5J86_10255.
* 2,5-Dichloro-4-oxohex-2-enedioate => 2-Chloro-3-oxoadipate. 2,5-Dichloro-4-oxohex-2-enedioate + 2 NADH + 2 H+ <=> 2-Chloro-3-oxoadipate + Hydrochloric acid + 2 NAD+ (R06848, EC 1.3.1.32). Catalysed by maleylacetate reductase: J5J86_10270.
* Chloroacetic acid => Glycolate. Chloroacetic acid + H2O <=> Glycolate + Hydrochloric acid (R05287, EC 3.8.1.2, 3.8.1.3). Catalysed by 2-haloacid dehalogenase: J5J86_05320, J5J86_16135; haloacetate dehalogenase: J5J86_08335, J5J86_08850.
* 4-Chlorocatechol => 3-Chloro-cis,cis-muconate. 4-Chlorocatechol + Oxygen <=> 3-Chloro-cis,cis-muconate (R04258, EC 1.13.11.1). Catalysed by catechol 1,2-dioxygenase: catA (J5J86_05675).
* 3-Chloro-cis,cis-muconate => Protoanemonin. 3-Chloro-cis,cis-muconate <=> Protoanemonin + Hydrochloric acid + CO2 (R05390, EC 5.5.1.1). Catalysed by muconate cycloisomerase: J5J86_05680.
* 4-Chlorocatechol => 5-Chloro-2-hydroxymuconic semialdehyde. 4-Chlorocatechol + Oxygen <=> 5-Chloro-2-hydroxymuconic semialdehyde (R05406, EC 1.13.11.2). Catalysed by catechol 2,3-dioxygenase: J5J86_17220.
* Tetrachlorocatechol => Tetrachloro-cis,cis-muconate. Tetrachlorocatechol + Oxygen <=> Tetrachloro-cis,cis-muconate (R09134, EC 1.13.11.1). Catalysed by catechol 1,2-dioxygenase: catA.
* 2,3,5-Trichloromaleylacetate => 2,4-Dichloro-3-oxoadipate. 2,3,5-Trichloromaleylacetate + 2 NADH + 2 H+ <=> 2,4-Dichloro-3-oxoadipate + 2 NAD+ + Hydrochloric acid (R09137, EC 1.3.1.32). Catalysed by maleylacetate reductase: J5J86_10270.
* 2,3,5-Trichloromaleylacetate => 2,4-Dichloro-3-oxoadipate. 2,3,5-Trichloromaleylacetate + 2 NADPH + 2 H+ <=> 2,4-Dichloro-3-oxoadipate + 2 NADP+ + Hydrochloric acid (R09138, EC 1.3.1.32). Catalysed by maleylacetate reductase: J5J86_10270.

Name of this pathway: Chlorocyclohexane and chlorobenzene degradation - Aquabacter sp. L1I39
KEGG pathway aqi00361
Class: Metabolism > Xenobiotics biodegradation and metabolism
